Organism: Suricata suricatta. Proteins placed by automatic annotation (unreviewed entries).

Member: tetrahydrofolate synthase (EC 6.3.2.17). Genes: FPGS (A0A673UH38)
  (6S)-5,6,7,8-tetrahydrofolyl-(gamma-L-Glu)(n) + L-glutamate + ATP = (6S)-5,6,7,8-tetrahydrofolyl-(gamma-L-Glu)(n+1) + ADP + phosphate + H(+) [RHEA:10580]

Pathway: tetrahydrofolylpolyglutamate biosynthesis (cofactor biosynthesis) in Suricata suricatta.
